Pathway: C5-Branched dibasic acid metabolism - Streptomyces okerensis
KEGG pathway soke00660
Organism: Streptomyces okerensis (Prokaryotes > Bacteria > Actinomycetota > Streptomyces)
The steps and any description are KEGG's general ones. This genome's genes are matched to them by orthology.
Only part of this genome's gene assignments is listed here.
Class: Metabolism > Carbohydrate metabolism

[Reactions]
- (R)-2-Methylmalate <=> 2-Methylmaleate. (R)-2-Methylmalate <=> 2-Methylmaleate + H2O (R03896, EC 4.2.1.35). Catalysed by 3-isopropylmalate/(R)-2-methylmalate dehydratase large subunit: leuC (ACE1N8_25525); 3-isopropylmalate/(R)-2-methylmalate dehydratase small subunit: leuD (ACE1N8_25530).
- 2-Methylmaleate <=> D-erythro-3-Methylmalate. 2-Methylmaleate + H2O <=> D-erythro-3-Methylmalate (R03898, EC 4.2.1.35). Catalysed by 3-isopropylmalate/(R)-2-methylmalate dehydratase large subunit: leuC; 3-isopropylmalate/(R)-2-methylmalate dehydratase small subunit: leuD.
- Pyruvate => (S)-2-Acetolactate. (S)-2-Acetolactate + CO2 <=> 2 Pyruvate (R00226, EC 2.2.1.6). Catalysed by acetolactate synthase I/II/III large subunit: ACE1N8_12810; acetolactate synthase I/III small subunit: ilvN (ACE1N8_25340).
- Itaconate <=> Itaconyl-CoA. ATP + Itaconate + CoA <=> ADP + Orthophosphate + Itaconyl-CoA (R02404, EC 6.2.1.5). Catalysed by succinyl-CoA synthetase alpha subunit: sucD (ACE1N8_21605); succinyl-CoA synthetase beta subunit: sucC (ACE1N8_21600).
